Terpenoid backbone biosynthesis in Paenibacillus senegalimassiliensis CCUG 69869
Subsystem of AGORA2 Paenibacillus senegalimassiliensis CCUG 69869, a genome-scale metabolic model of Paenibacillus senegalimassiliensis CCUG 69869, version 2.01. It holds 15 reactions and 11 genes.
Reactions are grouped by the subsystem they have in other AGORA2 strains.

1. 1-deoxy-D-xylulose 5-phosphate synthase (DXPS), EC 4.1.3.37
   Glyceraldehyde 3-phosphate + H+ + Pyruvate => CO2 + 1-deoxy-D-xylulose 5-phosphate  (cytoplasm)
   Genes: BN3279_RS17165

2. 1-deoxy-D-xylulose reductoisomerase, reversible (DXPRIr), EC 1.1.1.267
   1-deoxy-D-xylulose 5-phosphate + H+ + NADPH <=> 2-C-methyl-D-erythritol 4-phosphate + NADP+  (cytoplasm)
   Genes: BN3279_RS20480

3. 2-C-methyl-D-erythritol 4-phosphate cytidylyltransferase (MEPCT), EC 2.7.7.60
   2-C-methyl-D-erythritol 4-phosphate + CTP + H+ => 4-(cytidine 5-diphospho)-2-C-methyl-D-erythritol + Diphosphate  (cytoplasm)
   Genes: BN3279_RS01195

4. 4-(cytidine 5-diphospho)-2-C-methyl-D-erythritol kinase (CDPMEK), EC 2.7.1.148
   4-(cytidine 5-diphospho)-2-C-methyl-D-erythritol + ATP => 2-phospho-4-(cytidine 5-diphospho)-2-C-methyl-D-erythritol + ADP + H+  (cytoplasm)
   Genes: BN3279_RS00530

5. 2-C-methyl-D-erythritol 2,4-cyclodiphosphate synthase (MECDPS), EC 4.6.1.12
   2-phospho-4-(cytidine 5-diphospho)-2-C-methyl-D-erythritol => 2-C-methyl-D-erythritol 2,4-cyclodiphosphate + CMP  (cytoplasm)
   Genes: BN3279_RS01200

6. 2C-methyl-D-erythritol 2,4 cyclodiphosphate dehydratase (MECDPDH2), EC 1.17.7.1
   2-C-methyl-D-erythritol 2,4-cyclodiphosphate + NADH => 1-hydroxy-2-methyl-2-(E)-butenyl 4-diphosphate + H2O + NAD+  (cytoplasm)

7. 1-hydroxy-2-methyl-2-(E)-butenyl 4-diphosphate reductase (dmpp) (DMPPS), EC 1.17.1.2
   1-hydroxy-2-methyl-2-(E)-butenyl 4-diphosphate + H+ + NADH => Dimethylallyl diphosphate + H2O + NAD+  (cytoplasm)
   Genes: BN3279_RS13795

8. isopentenyl-diphosphateNAD(P)+ oxidoreductase (IPDPS2), EC 1.17.1.2
   1-hydroxy-2-methyl-2-(E)-butenyl 4-diphosphate + H+ + NADPH => H2O + Isopentenyl diphosphate + NADP+  (cytoplasm)
   Genes: BN3279_RS13795

9. geranylgeranyltranstransferase (GGTT), EC 2.5.1.81
   2-trans,6-trans,10-trans-geranylgeranyl diphosphate(3-) + Isopentenyl diphosphate => all-trans-Pentaprenyl diphosphate + Diphosphate  (cytoplasm)
   Genes: BN3279_RS17600 or BN3279_RS06400 or BN3279_RS06435 or BN3279_RS17575

10. trans-pentaprenyltranstransferase (PPTT), EC 2.5.1.90
   Isopentenyl diphosphate + all-trans-Pentaprenyl diphosphate => all-trans-Hexaprenyl diphosphate + Diphosphate  (cytoplasm)
   Genes: BN3279_RS06400 or BN3279_RS17600 or BN3279_RS06435 or BN3279_RS17575

11. trans-hexaprenyltranstransferase (HEXTT), EC 2.5.1.30
   all-trans-Hexaprenyl diphosphate + Isopentenyl diphosphate => all-trans-Heptaprenyl diphosphate + Diphosphate  (cytoplasm)
   Genes: (BN3279_RS06435 or BN3279_RS17575) and (BN3279_RS17600 or BN3279_RS06400)

12. all-trans-Heptaprenyltransferase (HETT), EC 2.5.1.90
   all-trans-Heptaprenyl diphosphate + Isopentenyl diphosphate => all-trans-Octaprenyl diphosphate + Diphosphate  (cytoplasm)

13. di-trans,poly-cis-Decaprenyl-diphosphate:isopentenyl-diphosphate (IPDPUPT), EC 2.5.1.31
   7 Isopentenyl diphosphate + trans,trans,cis-Geranylgeranyl diphosphate => 7 Diphosphate + Undecaprenyl diphosphate  (cytoplasm)

14. prenyl transferase (PREN), EC 2.5.1.30
   Farnesyl diphosphate + 4 Isopentenyl diphosphate => all-trans-Heptaprenyl diphosphate + 4 Diphosphate  (cytoplasm)
   Genes: BN3279_RS06400 or BN3279_RS17600 or BN3279_RS06435 or BN3279_RS17575

15. 1-Deoxy-D-xylulose kinase (DXYLK), EC 2.7.1
   ATP + 1-deoxy-D-xylulose => ADP + 1-deoxy-D-xylulose 5-phosphate + H+  (cytoplasm)
   Genes: BN3279_RS03435